7-cyano-7-deazaguanine biosynthesis in Streptomyces antioxidans

Class: Purine metabolism. Proteins placed by automatic annotation (unreviewed entries).

Member: 6-carboxytetrahydropterin synthase (EC 4.1.2.50). Genes: VT50_0228955 (A0A1V4CXX0)
  7,8-dihydroneopterin 3'-triphosphate + H2O = 6-carboxy-5,6,7,8-tetrahydropterin + triphosphate + acetaldehyde + 2 H(+) [RHEA:27966]
